Folate biosynthesis in Usitatibacter palustris Swamp67

Genome GCF_013003985.1 (Betaproteobacteria); 6 of 9 orthologous groups present.

- FolE2, GTP cyclohydrolase II (COG1469; EC 3.5.4.16): DSM104440_RS16290 (WP_171164460.1, 268 aa)
  GTP + H2O = 7,8-dihydroneopterin 3'-triphosphate + formate + H(+)
- FolB, Dihydroneopterin aldolase (COG1539; EC 4.1.2.25): DSM104440_RS17315 (WP_171164844.1, 116 aa)
  7,8-dihydroneopterin = 6-hydroxymethyl-7,8-dihydropterin + glycolaldehyde
- FolK, 7,8-dihydro-6-hydroxymethylpterin-pyrophosphokinase (COG0801; EC 2.7.6.3): DSM104440_RS04220 (WP_171160819.1, 162 aa)
  6-hydroxymethyl-7,8-dihydropterin + ATP = (7,8-dihydropterin-6-yl)methyl diphosphate + AMP + H(+)
- FolP, Dihydropteroate synthase (COG0294; EC 2.5.1.15): DSM104440_RS14750 (WP_171163933.1, 263 aa)
  (7,8-dihydropterin-6-yl)methyl diphosphate + 4-aminobenzoate = 7,8-dihydropteroate + diphosphate
- FolC, Folylpolyglutamate synthase/Dihydrofolate synthase (COG0285; EC 6.3.2.12;EC 6.3.2.17): DSM104440_RS07585 (WP_171161413.1, 418 aa)
  7,8-dihydropteroate + L-glutamate + ATP = 7,8-dihydrofolate + ADP + phosphate + H(+); (6S)-5,6,7,8-tetrahydrofolyl-(gamma-L-Glu)(n) + L-glutamate + ATP = (6S)-5,6,7,8-tetrahydrofolyl-(gamma-L-Glu)(n+1) + ADP + phosphate + H(+)
- FolA, Dihydrofolate reductase (COG0262; EC 1.5.1.3): DSM104440_RS01580 (WP_281357049.1, 181 aa), DSM104440_RS06495 (WP_171161224.1, 175 aa)
  (6S)-5,6,7,8-tetrahydrofolate + NADP(+) = 7,8-dihydrofolate + NADPH + H(+)
Not found in this genome: FolE (COG0302), NIF3 (COG0327), PhoA (COG1785)
